# Carbohydrate metabolism > sorbitol metabolism > sorbitol dehydrogenase

Organism: Brassica napus
Source: MapMan bin assignment (PLAZA 5.0)

Genes assigned to this bin (4):
C03p18750, A10p09760, C09p41480, C08p02150

Identifier: 3.5.2
Parent bin: Carbohydrate metabolism > sorbitol metabolism
